Organism: Stutzerimonas zhaodongensis. Proteins placed by automatic annotation (unreviewed entries).

Sub-pathway: L-serine from 3-phospho-D-glycerate
Step 1 of 3: phosphoglycerate dehydrogenase (EC 1.1.1.95); 2-oxoglutarate reductase (EC 1.1.1.399). Genes: EA797_16890 (A0A3M2HJ21)
  (2R)-3-phosphoglycerate + NAD(+) = 3-phosphooxypyruvate + NADH + H(+) [RHEA:12641]
  (R)-2-hydroxyglutarate + NAD(+) = 2-oxoglutarate + NADH + H(+) [RHEA:49612]
Step 2 of 3: phosphoserine transaminase (EC 2.6.1.52). Genes: serC (EA797_18020, A0A3M2HQT2)
  O-phospho-L-serine + 2-oxoglutarate = 3-phosphooxypyruvate + L-glutamate [RHEA:14329]
  4-(phosphooxy)-L-threonine + 2-oxoglutarate = (R)-3-hydroxy-2-oxo-4-phosphooxybutanoate + L-glutamate [RHEA:16573]
Step 3 of 3: phosphoserine phosphatase (EC 3.1.3.3). Genes: serB (EA797_02650, A0A3M2HVI7)
  O-phospho-D-serine + H2O = D-serine + phosphate [RHEA:24873]
  O-phospho-L-serine + H2O = L-serine + phosphate [RHEA:21208]

Pathway: L-serine biosynthesis (amino-acid biosynthesis) in Stutzerimonas zhaodongensis.
